sporopollenin precursors biosynthesis

Organism: Oryza nivara
Source: OnivaraCyc enzyme list, placed on PMN pathways by enzyme name (computationally predicted pathway/genome database)

Reaction steps:
1. lauroyl-CoA + H2O => H+ + laurate + coenzyme A (EC 3.1.2.2; RXN-9627)
   no enzyme is linked to this step in the database
2. laurate + NADPH + dioxygen + H+ => 7-hydroxylaurate + NADP+ + H2O (EC 1.14.13.206; RXN-12186)
   enzyme: laurate 7-monooxygenase, encoded by ONIVA08G01870
3. coenzyme A + 7-hydroxylaurate + ATP => 7-hydroxylauroyl-CoA + diphosphate + AMP (EC 6.2.1.3; RXN-12184)
   no enzyme is linked to this step in the database
4. 7-hydroxylauroyl-CoA + 3 malonyl-CoA + 2 H+ => 2-(8-hydroxy-2-oxotridecyl)-6-oxopyran-4-olate + 3 CO2 + 4 coenzyme A (RXN-16407)
   enzyme: tetraketide alpha-pyrone synthase, encoded by ONIVA07G09520
5. 2-(8-hydroxy-2-oxotridecyl)-6-oxopyran-4-olate + NADPH + H+ => 2-(2,8-dihydroxytridecyl)-6-oxopyran-4-olate + NADP+ (EC 1.1.1; RXN-16406)
   enzyme: tetraketide alpha-pyrone reductase, encoded by ONIVA09G15600, ONIVA08G23310
6. 7-hydroxylauroyl-CoA + 2 NADPH + 2 H+ => dodecane-1,7-diol + coenzyme A + 2 NADP+ (EC 1.2.1.84; RXN-16408)
   no enzyme is linked to this step in the database
   follows step 3
7. stearoyl-CoA + H2O => H+ + stearate + coenzyme A (EC 3.1.2.2; RXN-9624)
   no enzyme is linked to this step in the database
8. stearate + dioxygen + a reduced [NADPH-hemoprotein reductase] => 18-hydroxystearate + an oxidized [NADPH-hemoprotein reductase] + H2O (EC 1.14.14.80; RXN-16399)
   no enzyme is linked to this step in the database
9. 18-hydroxystearate + coenzyme A + ATP => 18-hydroxystearoyl-CoA + diphosphate + AMP (EC 6.2.1.3; RXN-16401)
   no enzyme is linked to this step in the database
10. 18-hydroxystearoyl-CoA + 2 NADPH + 2 H+ => 1,18-octadecane-diol + coenzyme A + 2 NADP+ (EC 1.2.1.84; RXN-16405)
   no enzyme is linked to this step in the database
11. oleoyl-CoA + H2O => H+ + oleate + coenzyme A (EC 3.1.2.2; RXN-9666)
   no enzyme is linked to this step in the database
12. oleate + dioxygen + a reduced [NADPH-hemoprotein reductase] => 18-hydroxyoleate + an oxidized [NADPH-hemoprotein reductase] + H2O (EC 1.14.14.80; RXN-16400)
   enzyme: oleate 18-hydroxylase, encoded by ONIVA03G04920
13. 18-hydroxyoleate + coenzyme A + ATP => 18-hydroxyoleoyl-CoA + diphosphate + AMP (EC 6.2.1.3; RXN-16402)
   no enzyme is linked to this step in the database
14. 18-hydroxyoleoyl-CoA + 2 NADPH + 2 H+ => (9Z)-octadec-9-ene-1,18-diol + coenzyme A + 2 NADP+ (EC 1.2.1.84; RXN-16404)
   no enzyme is linked to this step in the database
15. palmitoyl-CoA + H2O => H+ + palmitate + coenzyme A (EC 3.1.2.2; PALMITOYL-COA-HYDROLASE-RXN)
   enzyme: palmitoyl-CoA thioesterase, encoded by ONIVA04G19890, ONIVA09G17600, ONIVA01G44560
16. palmitate + dioxygen + a reduced [NADPH-hemoprotein reductase] => 16-hydroxypalmitate + an oxidized [NADPH-hemoprotein reductase] + H2O (EC 1.14.14.80; RXN-16398)
   no enzyme is linked to this step in the database
17. 16-hydroxypalmitate + coenzyme A + ATP => 16-hydroxypalmitoyl-CoA + diphosphate + AMP (EC 6.2.1.3; RXN-16389)
   no enzyme is linked to this step in the database
18. 16-hydroxypalmitoyl-CoA + 2 NADPH + 2 H+ => 1,16-hexadecane-diol + coenzyme A + 2 NADP+ (EC 1.2.1.84; RXN-16403)
   no enzyme is linked to this step in the database

Genes (8): ONIVA08G01870, ONIVA07G09520, ONIVA09G15600, ONIVA08G23310, ONIVA03G04920, ONIVA04G19890, ONIVA09G17600, ONIVA01G44560

Identifier: PWY-6733
Synonyms: sporopollenin monomer biosynthesis
Pathway class: Metabolic Clusters; Plant Cell Structures
Evidence in the reference record: experimental
References: PMID 21193572

Summary (from the reference record of this pathway):
Sporopollenin is a complex polymer that constitutes the outer (exine) layer of spores and pollen wall. The sporopollenin polymer confers on the exine physical strength, chemical inertness and elasticity. The chemical composition of sporopollenin remains poorly characterized due to its extreme resistance to chemical and biological degradations. However limited data indicates the presence of aliphatic polyhydroxy compounds and phenolic hydroxyl groups [PMID 14713155]. Several genes and their encoded enzymes involved in sporopollenin biosynthesis have been identified in the recent years [PMID 21193572, 19700560, 21193570, 17496121, 19218397]. The genetic and biochemical data further suggest that sporopollenin components include hydroxylated fatty acids and their derived tetraketide α-pyrones. The sporopollenin components are presumably coupled with ester and ether linkages. Nonetheless, the exact chemical nature of the sporopollenin polymer and its components still remains to be elucidated. For example, although in vitro enzyme characterization supports the presence of tetraketide α-pyrones but their occurrence in Arabidopsis has not been reported. CYP704B1, CYP703A2, ACOS5, PKSA, PKSB, TKPR1 and TKPR2 are tightly co-expressed.
